# Coenzyme metabolism > chlorophyll metabolism > chlorophyll catabolism > PAO-phyllobilin pathway

Organism: Utricularia gibba
Source: MapMan bin assignment (PLAZA 5.0)

Coenzyme metabolism > chlorophyll metabolism > chlorophyll catabolism > PAO-phyllobilin pathway > magnesium dechelatase (SGR) (3):
unitig_26.g9688 unitig_747.g21504 unitig_749.g13410

Coenzyme metabolism > chlorophyll metabolism > chlorophyll catabolism > PAO-phyllobilin pathway > pheophytin pheophorbide hydrolase (PPH) (2):
- unitig_61.g26130
- unitig_0.g979

Coenzyme metabolism > chlorophyll metabolism > chlorophyll catabolism > PAO-phyllobilin pathway > pheophorbide a oxygenase (PAO) (2):
- unitig_0.g1496
- unitig_747.g21970

Coenzyme metabolism > chlorophyll metabolism > chlorophyll catabolism > PAO-phyllobilin pathway > red chlorophyll catabolite reductase (RCCR) (1):
unitig_736.g22663

Identifier: 7.13.2.5
Parent bin: Coenzyme metabolism > chlorophyll metabolism > chlorophyll catabolism
Child terms with annotated genes: Coenzyme metabolism > chlorophyll metabolism > chlorophyll catabolism > PAO-phyllobilin pathway > magnesium dechelatase (SGR) (3); Coenzyme metabolism > chlorophyll metabolism > chlorophyll catabolism > PAO-phyllobilin pathway > pheophytin pheophorbide hydrolase (PPH) (2); Coenzyme metabolism > chlorophyll metabolism > chlorophyll catabolism > PAO-phyllobilin pathway > pheophorbide a oxygenase (PAO) (2); Coenzyme metabolism > chlorophyll metabolism > chlorophyll catabolism > PAO-phyllobilin pathway > red chlorophyll catabolite reductase (RCCR) (1)
